Glycerophospholipid metabolism in Thiopseudomonas denitrificans

Class: Membrane lipid metabolism. Proteins placed by automatic annotation (unreviewed entries).

Member: glycerol-3-phosphate dehydrogenase [NAD(P)(+)] (EC 1.1.1.94); glycerol-3-phosphate dehydrogenase (NAD(+)) (EC 1.1.1.8). Genes: gpsA (DFQ45_101121, A0A4R6U5S5)
  sn-glycerol 3-phosphate + NAD(+) = dihydroxyacetone phosphate + NADH + H(+) [RHEA:11092]
  sn-glycerol 3-phosphate + NADP(+) = dihydroxyacetone phosphate + NADPH + H(+) [RHEA:11096]
